GDP-L-fucose biosynthesis via de novo pathway in Tautonia sociabilis

Class: Nucleotide-sugar biosynthesis. Proteins placed by automatic annotation (unreviewed entries).

Sub-pathway: GDP-L-fucose from GDP-alpha-D-mannose
Step 2 of 2: GDP-L-fucose synthase (EC 1.1.1.271). Genes: fcl (TsocGM_07030, A0A432MM17)
  GDP-beta-L-fucose + NADP(+) = GDP-4-dehydro-alpha-D-rhamnose + NADPH + H(+) [RHEA:18885]
